Pyruvate metabolism - Cytobacillus spongiae
KEGG pathway cspg00620
Organism: Cytobacillus spongiae (Prokaryotes > Bacteria > Bacilli > Cytobacillus)
Genes are placed on KEGG's reference pathway by orthology. The organism may not use every step.
Class: Metabolism > Carbohydrate metabolism

Pyruvate oxidation, pyruvate => acetyl-CoA (module M00307, complete in this genome)
(1) Pyruvate + Thiamin diphosphate => 2-(alpha-Hydroxyethyl)thiamine diphosphate. Pyruvate + Thiamin diphosphate <=> 2-(alpha-Hydroxyethyl)thiamine diphosphate + CO2 (R00014, EC 1.2.4.1). Catalysed by pyruvate dehydrogenase E1 component subunit alpha: pdhA (LS684_07330); pyruvate dehydrogenase E1 component subunit beta: LS684_07335.
(2) 2-(alpha-Hydroxyethyl)thiamine diphosphate + Enzyme N6-(lipoyl)lysine <=> [Dihydrolipoyllysine-residue acetyltransferase] S-acetyldihydrolipoyllysine + Thiamin diphosphate (R03270, EC 1.2.4.1). Catalysed by pyruvate dehydrogenase E1 component subunit alpha: pdhA; pyruvate dehydrogenase E1 component subunit beta: LS684_07335.
(3) [Dihydrolipoyllysine-residue acetyltransferase] S-acetyldihydrolipoyllysine <=> Acetyl-CoA + Enzyme N6-(dihydrolipoyl)lysine. Acetyl-CoA + Enzyme N6-(dihydrolipoyl)lysine <=> CoA + [Dihydrolipoyllysine-residue acetyltransferase] S-acetyldihydrolipoyllysine (R02569, EC 2.3.1.12). Catalysed by pyruvate dehydrogenase E2 component (dihydrolipoyllysine-residue acetyltransferase): LS684_07340.
Alternative to steps 1-3: Pyruvate => Acetyl-CoA. Pyruvate + CoA + NAD+ <=> Acetyl-CoA + CO2 + NADH + H+ (R00209, EC 1.2.1.104). Catalysed by pyruvate dehydrogenase E1 component subunit alpha: pdhA; pyruvate dehydrogenase E1 component subunit beta: LS684_07335; dihydrolipoyl dehydrogenase: lpdA (LS684_07345), lpdA (LS684_14060); pyruvate dehydrogenase E2 component (dihydrolipoyllysine-residue acetyltransferase): LS684_07340. Alternatively: 2 Reduced ferredoxin + Acetyl-CoA + CO2 + 2 H+ <=> 2 Oxidized ferredoxin + Pyruvate + CoA (R01196, EC 1.2.7.1, 1.2.7.11). Catalysed by pyruvate ferredoxin oxidoreductase alpha subunit: LS684_06905; pyruvate ferredoxin oxidoreductase gamma subunit: LS684_06900; 2-oxoglutarate/2-oxoacid ferredoxin oxidoreductase subunit alpha: LS684_20665; 2-oxoglutarate/2-oxoacid ferredoxin oxidoreductase subunit beta: LS684_08640, LS684_20670.
(4) Enzyme N6-(dihydrolipoyl)lysine <=> Enzyme N6-(lipoyl)lysine. Enzyme N6-(dihydrolipoyl)lysine + NAD+ <=> Enzyme N6-(lipoyl)lysine + NADH + H+ (R07618, EC 1.8.1.4). Catalysed by dihydrolipoyl dehydrogenase: lpdA.

Phosphate acetyltransferase-acetate kinase pathway, acetyl-CoA => acetate (module M00579, complete in this genome)
(1) Acetyl-CoA <=> Acetyl phosphate. Acetyl-CoA + Orthophosphate <=> CoA + Acetyl phosphate (R00230, EC 2.3.1.8). Catalysed by phosphate acetyltransferase: pta (LS684_19570); putative phosphotransacetylase: LS684_18040.
(2) Acetyl phosphate <=> Acetate. ATP + Acetate <=> ADP + Acetyl phosphate (R00315, EC 2.7.2.1). Catalysed by acetate kinase: LS684_16180.

Further reactions
Oxaloacetate <=> (S)-Malate. (S)-Malate + NAD+ <=> Oxaloacetate + NADH + H+ (R00342, EC 1.1.1.37). Catalysed by malate dehydrogenase: mdh (LS684_16025).
Phosphoenolpyruvate => Pyruvate. ATP + Pyruvate <=> ADP + Phosphoenolpyruvate (R00200, EC 2.7.1.40). Catalysed by pyruvate kinase: pyk (LS684_16060).
Acetyl-CoA + Formate <=> Pyruvate. Acetyl-CoA + Formate <=> CoA + Pyruvate (R00212, EC 2.3.1.54). Catalysed by formate C-acetyltransferase: pflB (LS684_11385).
Acetate <=> Acetyl adenylate. ATP + Acetate <=> Diphosphate + Acetyl adenylate (R00316, EC 6.2.1.1). Catalysed by acetyl-CoA synthetase: LS684_16230, acsA (LS684_16310).
Acetyl adenylate <=> Acetyl-CoA. Acetyl adenylate + CoA <=> AMP + Acetyl-CoA (R00236, EC 6.2.1.1). Catalysed by acetyl-CoA synthetase: LS684_16230, acsA.
Acetyl-CoA => Acetoacetyl-CoA. 2 Acetyl-CoA <=> CoA + Acetoacetyl-CoA (R00238, EC 2.3.1.9). Catalysed by acetyl-CoA C-acetyltransferase: LS684_09330, LS684_13750, LS684_19475.
Acetyl-CoA => (S)-Malate. (S)-Malate + CoA <=> Acetyl-CoA + H2O + Glyoxylate (R00472, EC 2.3.3.9). Catalysed by malate synthase: LS684_10155.
(S)-Malate <=> Pyruvate. (S)-Malate + NAD+ <=> Pyruvate + CO2 + NADH + H+ (R00214, EC 1.1.1.38). Catalysed by malate dehydrogenase (oxaloacetate-decarboxylating): LS684_16085.
Pyruvate => Oxaloacetate. ATP + Pyruvate + HCO3- <=> ADP + Orthophosphate + Oxaloacetate (R00344, EC 6.4.1.1). Catalysed by pyruvate carboxylase: pyc (LS684_07480).
Acetyl-CoA => Malonyl-CoA. ATP + Acetyl-CoA + HCO3- <=> ADP + Orthophosphate + Malonyl-CoA (R00742, EC 6.4.1.2). Catalysed by acetyl-CoA carboxylase, biotin carboxylase subunit: LS684_07660, accC (LS684_14180); acetyl-CoA carboxylase carboxyl transferase subunit alpha: accA (LS684_16070); acetyl-CoA carboxylase carboxyl transferase subunit beta: accD (LS684_16075); acetyl-CoA carboxylase biotin carboxyl carrier protein: LS684_07665, LS684_10840, accB (LS684_14185).
Acetyl-CoA <=> Acetate. Acetyl-CoA + Propanoate <=> Acetate + Propanoyl-CoA (R00928, EC 2.8.3.1). Catalysed by propionate CoA-transferase: LS684_09345.
Acetyl-CoA => alpha-Isopropylmalate. alpha-Isopropylmalate + CoA <=> Acetyl-CoA + 3-Methyl-2-oxobutanoic acid + H2O (R01213, EC 2.3.3.13). Catalysed by 2-isopropylmalate synthase: LS684_15670.
Oxaloacetate <=> Phosphoenolpyruvate. ATP + Oxaloacetate <=> ADP + Phosphoenolpyruvate + CO2 (R00341, EC 4.1.1.49). Catalysed by phosphoenolpyruvate carboxykinase (ATP): pckA (LS684_16760).
Phosphoenolpyruvate => Pyruvate. Nucleoside triphosphate + Pyruvate <=> NDP + Phosphoenolpyruvate (R02320, EC 2.7.1.40). Catalysed by pyruvate kinase: pyk.
(S)-Malate <=> Fumarate. (S)-Malate <=> Fumarate + H2O (R01082, EC 4.2.1.2). Catalysed by fumarate hydratase, class I: LS684_03365; fumarate hydratase, class II: fumC (LS684_05250).
(S)-Malate <=> Oxaloacetate. (S)-Malate + FAD <=> Oxaloacetate + FADH2 (R01257, EC 1.1.5.4). Catalysed by malate dehydrogenase (quinone): LS684_19960.
(S)-Lactate <=> Pyruvate. (S)-Lactate + NAD+ <=> Pyruvate + NADH + H+ (R00703, EC 1.1.1.27). Catalysed by L-lactate dehydrogenase: LS684_03715, LS684_14510.
Acetaldehyde <=> Acetyl-CoA. Acetaldehyde + CoA + NAD+ <=> Acetyl-CoA + NADH + H+ (R00228, EC 1.2.1.10). Catalysed by acetaldehyde dehydrogenase / alcohol dehydrogenase: adhE (LS684_09625).
Acetaldehyde <=> Acetate. Acetaldehyde + NAD+ + H2O <=> Acetate + NADH + H+ (R00710, EC 1.2.1.3). Catalysed by aldehyde dehydrogenase (NAD+): LS684_10745.
Ethanol <=> Acetaldehyde. Ethanol + NAD+ <=> Acetaldehyde + NADH + H+ (R00754, EC 1.1.1.1). Catalysed by acetaldehyde dehydrogenase / alcohol dehydrogenase: adhE.
(R)-S-Lactoylglutathione => (R)-Lactate. (R)-S-Lactoylglutathione + H2O <=> Glutathione + (R)-Lactate (R01736, EC 3.1.2.6). Catalysed by hydroxyacylglutathione hydrolase: LS684_14405.
Methylglyoxal <=> (S)-Lactaldehyde. (S)-Lactaldehyde + NADP+ <=> Methylglyoxal + NADPH + H+ (R02260, EC 1.1.1.283). Catalysed by methylglyoxal/glyoxal reductase: LS684_04535, LS684_04640, LS684_19695.
(R)-S-Lactoylglutathione <=> Methylglyoxal. (R)-S-Lactoylglutathione <=> Glutathione + Methylglyoxal (R02530, EC 4.4.1.5). Catalysed by lactoylglutathione lyase: LS684_04745.

Other genes on the map
LS684_05785: fumarylacetoacetate hydrolase family protein [K29029; EC 5.3.2.2]

Compounds on the reference map, across all species
Pyruvate; Acetyl-CoA; Acetate; Oxaloacetate; Succinate; Formate; Thiamin diphosphate; Phosphoenolpyruvate; Malonyl-CoA; Acetaldehyde; Fumarate; (S)-Malate; (S)-Lactate; Acetyl phosphate; (R)-Lactate; Acetoacetyl-CoA; (S)-Lactaldehyde; Ethanol; Methylglyoxal; (R)-Lactaldehyde; (R)-2-Hydroxybutane-1,2,4-tricarboxylate; (R)-2-Ethylmalate; alpha-Isopropylmalate; Acetylenedicarboxylate; (R)-S-Lactoylglutathione; 2-Hydroxyethylenedicarboxylate; 2-(alpha-Hydroxyethyl)thiamine diphosphate; Acetyl adenylate; 2-Propylmalate; Enzyme N6-(lipoyl)lysine; Enzyme N6-(dihydrolipoyl)lysine; [Dihydrolipoyllysine-residue acetyltransferase] S-acetyldihydrolipoyllysine

Modules complete in this genome
Phosphate acetyltransferase-acetate kinase pathway, acetyl-CoA => acetate (M00579)
Pyruvate oxidation, pyruvate => acetyl-CoA (M00307)

Related pathways
Glycolysis / Gluconeogenesis; Citrate cycle (TCA cycle); Fatty acid biosynthesis; Alanine, aspartate and glutamate metabolism; Glycine, serine and threonine metabolism; Valine, leucine and isoleucine biosynthesis; Lysine biosynthesis; Glyoxylate and dicarboxylate metabolism; Propanoate metabolism; Butanoate metabolism; Nicotinate and nicotinamide metabolism
